Exchange and demand reactions in Gardnerella kenyensis
Subsystem of 2026100.4 (emmamglass/Gardnerella_Pangenome), a genome-scale metabolic model of Gardnerella kenyensis. It holds 44 reactions.

Boundary reactions, extracellular, both ways: Co3+; Ca2+; FADH2; Na+; K+; TPP; 4MOP; Cl-; 3MOP; Tetrathionate; Mn2+; Fe2+; Squalene 2,3-oxide; Dethiobiotin; L-Histidine; Mg; Phosphate; H+; methymenaquinol 7; O2; L-Alanine; L-Arginine; L-Asparagine; L-Aspartate; L-Cysteine; L-Glutamine; L-Glutamate; Glycine; L-Isoleucine; L-Leucine; L-Lysine; L-Methionine; L-Phenylalanine; L-Proline; L-Serine; L-Threonine; L-Tryptophan; L-Tyrosine; L-Valine; D-Glucose; Co2+; N2; Nitrite.
Boundary reactions, cytosol, leaves the system: Biomass.